Quorum sensing - Pyrodictium delaneyi
KEGG pathway pdl02024
Organism: Pyrodictium delaneyi (Prokaryotes > Archaea > Thermoproteota > Pyrodictium)
Genes are placed on KEGG's reference pathway by orthology. The organism may not use every step.
Class: Cellular Processes > Cellular community - prokaryotes

## Genes
Pyrde_0935: Anthranilate synthase, aminase component [K01657; EC 4.1.3.27]
Pyrde_0934: Anthranilate synthase, amidotransferase component [K01658; EC 4.1.3.27]
Pyrde_0205: ABC transporter substrate-binding protein [K01999]
Pyrde_0828: putative branched-chain amino acid ABC transporter periplasmic protein [K01999]
Pyrde_1292: ABC-type branched-chain amino acid transport systems, periplasmic component [K01999]
Pyrde_0207: ABC transporter substrate-binding protein permease protein [K01997]
Pyrde_0831: putative Branched-chain amino acid transport system permease protein [K01997]
Pyrde_1289: ABC-type branched-chain amino acid transport system, permease component [K01997]
Pyrde_0206: ABC transporter substrate-binding protein permease protein [K01998]
Pyrde_0832: putative Branched-chain amino acid transport system permease protein [K01998]
Pyrde_1288: ABC-type branched-chain amino acid transport system, permease component [K01998]
Pyrde_0209: amino acid/amide ABC transporter ATP-binding protein [K01995]
Pyrde_0829: putative branched-chain amino acid ABC transporter ATP-binding protein [K01995]
Pyrde_1291: Branched-chain amino acid transport ATP-binding protein [K01995]
Pyrde_0204: amino acid/amide ABC transporter ATP-binding protein [K01996]
Pyrde_0830: putative branched-chain amino acid ABC transporter ATP-binding protein [K01996]
Pyrde_1290: Branched-chain amino acid transport ATP-binding protein [K01996]
Pyrde_0208: fatty-acid--CoA ligase [K01897; EC 6.2.1.3]
Pyrde_0210: AMP-dependent synthetase and ligase [K01897; EC 6.2.1.3]
Pyrde_0428: long-chain-fatty-acid-CoA ligase [K01897; EC 6.2.1.3]
Pyrde_0361: ABC-type dipeptide transport system, periplasmic component [K02035]
Pyrde_1554: hypothetical protein [K02035]
Pyrde_0218: oligopeptide/dipeptide ABC transporter permease protein [K02033]
Pyrde_1553: putative oligopeptide/dipeptide ABC transporter, permease protein [K02033]
Pyrde_0217: oligopeptide/dipeptide ABC transporter permease protein [K02034]
Pyrde_1552: putative oligopeptide/dipeptide ABC transporter, permease protein [K02034]
Pyrde_0216: oligopeptide/dipeptide ABC transporter ATPase component [K02031]
Pyrde_0356: oligopeptide transport ATP-binding protein [K02031]
Pyrde_1551: oligopeptide transport ATP-binding protein [K02032]
Pyrde_1000: preprotein translocase subunit secY [K03076]
Pyrde_0463: Signal recognition particle GTPase [K03110]
Pyrde_0532: Signal recognition particle GTPase [K03106; EC 3.6.5.4]
